A KEGG organism pathway
Organism: Colossoma macropomum (tambaqui) (Eukaryotes > Animals > Fishes > Characiformes)
Genes are placed on KEGG's reference pathway by orthology. The organism may not use every step.

[Interactions and regulation (reference wiring, genes placed by orthology)]
rptor binds mtor.
mtor binds mlst8.
The complex of rptor + mtor + mlst8 inhibits the complex of ulk2 + atg13 + atg101 by phosphorylation.
The complex of rptor + mtor + mlst8 activates igbp1.
igbp1 activates ppp2caa/ppp2cab/ppp2cb.
ppp2caa/ppp2cab/ppp2cb inhibits the complex of ulk2 + atg13 + atg101 by dephosphorylation.
ulk2 activates atg13.
atg13 binds atg101.
pik3c3 activates 1-Phosphatidyl-D-myo-inositol by phosphorylation.
atg10 activates atg12.
atg5 binds atg12.
atg16l1 binds the complex of atg12 + atg5.
The complex of atg16l1 + atg12 + atg5 indirectly activates gabarapl2 group (gabarapl2, gabarapb, 118814956 [GABARAP], zgc:92606).
The complex of atg16l1 + atg12 + atg5 activates atg3.
atg3 activates gabarapl2 group.
atg4da group (atg4da, atg4db, atg4c, atg4b, atg4a) activates gabarapl2 group.
atg4da group inhibits the complex of gabarapl2 group + Phosphatidylethanolamine.
atg7 activates atg12 and gabarapl2 group.

[Genes]
pik3c3 (118825529): phosphatidylinositol 3-kinase catalytic subunit type 3 isoform X1 [K00914; EC 2.7.1.137]
ppp2caa (118812146): protein phosphatase 2 catalytic subunit alpha a [K04382; EC 3.1.3.16]
ppp2cab (118820198): serine/threonine-protein phosphatase 2A catalytic subunit alpha isoform [K04382; EC 3.1.3.16]
ppp2cb (118824466): serine/threonine-protein phosphatase 2A catalytic subunit beta isoform [K04382; EC 3.1.3.16]
mtor (118813576): serine/threonine-protein kinase mTOR [K07203; EC 2.7.11.1]
rptor (118808591): regulatory-associated protein of mTOR isoform X1 [K07204]
mlst8 (118809603): target of rapamycin complex subunit lst8 [K08266]
ulk2 (118800916): serine/threonine-protein kinase ULK2 isoform X1 [K08269; EC 2.7.11.1]
atg13 (118817368): autophagy-related protein 13 isoform X1 [K08331]
pik3r4 (118821575): phosphoinositide 3-kinase regulatory subunit 4 isoform X1 [K08333; EC 2.7.11.1]
becn1 (118809639): beclin-1 [K08334]
atg12 (118814353): ubiquitin-like protein ATG12 [K08336]
atg7 (118799506): ubiquitin-like modifier-activating enzyme ATG7 [K08337]
atg5 (118796986): autophagy protein 5 isoform X1 [K08339]
gabarapl2 (118806558): gamma-aminobutyric acid receptor-associated protein-like 2 [K08341]
118814956: gamma-aminobutyric acid receptor-associated protein [K08341]
zgc:92606 (118824886): gamma-aminobutyric acid receptor-associated protein-like 1 [K08341]
gabarapb (118826752): GABA(A) receptor-associated protein b [K08341]
atg4da (118798163): cysteine protease ATG4D [K08342; EC 3.4.22.-]
atg4db (118805323): cysteine protease ATG4D isoform X1 [K08342; EC 3.4.22.-]
atg4c (118807970): cysteine protease ATG4C [K08342; EC 3.4.22.-]
atg4b (118808049): cysteine protease ATG4B [K08342; EC 3.4.22.-]
atg4a (118820025): cysteine protease ATG4A [K08342; EC 3.4.22.-]
atg3 (118808081): ubiquitin-like-conjugating enzyme ATG3 [K08343]
igbp1 (118814647): immunoglobulin-binding protein 1 [K17606]
atg10 (118824565): ubiquitin-like-conjugating enzyme ATG10 isoform X1 [K17888]
atg16l1 (118798524): autophagy-related protein 16-1 isoform X1 [K17890]
atg2a (118806907): autophagy-related protein 2 homolog A isoform X1 [K17906]
atg2b (118823346): autophagy-related protein 2 homolog B isoform X1 [K17906]
atg9a (118807805): autophagy-related protein 9A [K17907]
atg9b (118822660): autophagy-related protein 9B [K17907]
wipi2 (118805718): WD repeat domain phosphoinositide-interacting protein 2 [K17908]
wipi1 (118820927): WD repeat domain phosphoinositide-interacting protein 1 isoform X1 [K17908]
atg101 (118824331): autophagy-related protein 101 [K19730]

The pathway described above: Autophagy - other - Colossoma macropomum (tambaqui)
KEGG pathway cmao04136
Class: Cellular Processes > Transport and catabolism
